L-proline biosynthesis in Streptomyces lunaelactis

Class: Amino-acid biosynthesis. Proteins placed by automatic annotation (unreviewed entries).

Sub-pathway: L-glutamate 5-semialdehyde from L-glutamate
Step 1 of 2: glutamate 5-kinase (EC 2.7.2.11). Genes: proB (SLUN_13115, A0A2R4T1J5)
  L-glutamate + ATP = L-glutamyl 5-phosphate + ADP [RHEA:14877]
Step 2 of 2: glutamate-5-semialdehyde dehydrogenase (EC 1.2.1.41). Genes: proA (SLUN_13105, A0A2R4T1I0)
  L-glutamate 5-semialdehyde + phosphate + NADP(+) = L-glutamyl 5-phosphate + NADPH + H(+) [RHEA:19541]

Sub-pathway: L-proline from L-glutamate 5-semialdehyde
Step 1 of 1: pyrroline-5-carboxylate reductase (EC 1.5.1.2). Genes: proC (SLUN_22680, A0A2R4T5Y2)
  L-proline + NAD(+) = (S)-1-pyrroline-5-carboxylate + NADH + 2 H(+) [RHEA:14105]
  L-proline + NADP(+) = (S)-1-pyrroline-5-carboxylate + NADPH + 2 H(+) [RHEA:14109]

Not placed at a step:
Other members. Genes: rocD (SLUN_24550, A0A2R4T6V2)
